Isoleucine, leucine, valine biosynthesis in Fannyhessea vaginae FDAARGOS 934

Genome GCF_016026575.1 (Actinomycetota); 2 of 11 orthologous groups present.

- IlvE, Branched-chain amino acid aminotransferase (COG0115; EC 2.6.1.42): I6G91_RS01485 (WP_006302809.1, 346 aa)
- AspB, Alanine aminotransferase (COG0436; EC 2.6.1.2): I6G91_RS03100 (WP_006303166.1, 519 aa), I6G91_RS04025 (WP_006303297.1, 396 aa)
Not found in this genome: IlvA (COG1171), IlvB (COG0028), IlvH (COG0440), IlvC (COG0059), IlvD (COG0129), LeuA (COG0119), LeuC (COG0065), LeuD (COG0066), TyrB (COG1448)
